# Glycosphingolipid biosynthesis - lacto and neolacto series - Odobenus rosmarus divergens (Pacific walrus)
KEGG pathway oro00601
Organism: Odobenus rosmarus divergens (Pacific walrus) (Eukaryotes > Animals > Mammals > Carnivora)
Projected from a reference pathway through KEGG orthologs, so not all of it need apply to this organism.
Class: Metabolism > Glycan biosynthesis and metabolism

## Glycosphingolipid biosynthesis, lacto-series, LacCer => Lc4Cer (module M00070, complete in this genome)
Step 1: Lactosylceramide => Lc3Cer. UDP-N-acetyl-D-glucosamine + Lactosylceramide <=> UDP + Lc3Cer (R05971, EC 2.4.1.206). Catalysed by beta-1,3-N-acetylglucosaminyltransferase 5: B3GNT5 (101385310).
Step 2: Lc3Cer => Lc4Cer. UDP-D-galactose + Lc3Cer <=> UDP + Lc4Cer (R06006, EC 2.4.1.86). Catalysed by beta-1,3-galactosyltransferase 5: B3GALT5 (101380252); beta-1,3-galactosyltransferase 1: B3GALT1 (101374284); beta-1,3-galactosyltransferase 2: B3GALT2 (101375886).

## Further reactions
- Lc3Cer => Paragloboside. UDP-D-galactose + Lc3Cer <=> UDP + Paragloboside (R05977, EC 2.4.1.275, 2.4.1.-). Catalysed by beta-1,4-galactosyltransferase 1: B4GALT1 (101362571); beta-1,4-galactosyltransferase 2: B4GALT2 (101364688); beta-1,4-galactosyltransferase 3: B4GALT3 (101366805); beta-1,4-galactosyltransferase 4: B4GALT4 (101385802).
- Lc4Cer => 3'-isoLM1. CMP-N-acetylneuraminate + Lc4Cer <=> CMP + 3'-isoLM1 (R06153, EC 2.4.3.6). Catalysed by N-acetyllactosaminide alpha-2,3-sialyltransferase (sialyltransferase 6): ST3GAL3 (101366681); beta-galactoside alpha-2,3-sialyltransferase (sialyltransferase 4C): ST3GAL4 (101374815).
- Lc4Cer => IV2Fuc-Lc4Cer. GDP-L-fucose + Lc4Cer <=> GDP + IV2Fuc-Lc4Cer (R06156, EC 2.4.1.69). Catalysed by galactoside 2-L-fucosyltransferase 1/2: FUT1 (101374079), FUT2 (101374953), 101375248.
- IV2Fuc-Lc4Cer => Type IA glycolipid. UDP-N-acetyl-D-galactosamine + IV2Fuc-Lc4Cer <=> UDP + Type IA glycolipid (R06167, EC 2.4.1.40). Catalysed by histo-blood group ABO system transferase: 101364486, 101369984, 101372255, 101374892, 101377160, 101380669, 101381173, 101382297, 105758002.
- IV2Fuc-Lc4Cer => Type IB glycolipid. UDP-D-galactose + IV2Fuc-Lc4Cer <=> UDP + Type IB glycolipid (R06168, EC 2.4.1.37). Catalysed by histo-blood group ABO system transferase: 101364486, 101369984, 101372255, 101374892, 101377160, 101380669, 101381173, 101382297, 105758002.
- Lc4Cer => (Gal)3 (Glc)1 (GlcNAc)1 (Cer)1. UDP-D-galactose + Lc4Cer <=> UDP + G00038 (R06169, EC 2.4.1.87). Catalysed by N-acetyllactosaminide 3-alpha-galactosyltransferase: 101367788, 101371520.
- (Gal)3 (Glc)1 (GlcNAc)1 (Cer)1 => Type IB glycolipid. GDP-L-fucose + G00038 <=> GDP + Type IB glycolipid (R06170, EC 2.4.1.69). Catalysed by galactoside 2-L-fucosyltransferase 1/2: FUT1, FUT2, 101375248.
- Paragloboside => nLc5Cer. UDP-N-acetyl-D-glucosamine + Paragloboside <=> UDP + nLc5Cer (R05975, EC 2.4.1.149). Catalysed by N-acetyllactosaminide beta-1,3-N-acetylglucosaminyltransferase: B3GNT2 (101381726); beta-1,3-N-acetylglucosaminyltransferase 3: B3GNT3 (101368545); beta-1,3-N-acetylglucosaminyltransferase 4: B3GNT4 (101372054).
- nLc5Cer => nLc6Cer. UDP-D-galactose + nLc5Cer <=> UDP + nLc6Cer (R06033, EC 2.4.1.-). Catalysed by beta-1,4-galactosyltransferase 1: B4GALT1; beta-1,4-galactosyltransferase 3: B4GALT3; beta-1,4-galactosyltransferase 4: B4GALT4.
- nLc6Cer => nLc7Cer. UDP-N-acetyl-D-glucosamine + nLc6Cer <=> UDP + nLc7Cer (R05974, EC 2.4.1.149). Catalysed by N-acetyllactosaminide beta-1,3-N-acetylglucosaminyltransferase: B3GNT2; beta-1,3-N-acetylglucosaminyltransferase 3: B3GNT3.
- nLc6Cer => VI2Fuc-nLc6. GDP-L-fucose + nLc6Cer <=> GDP + VI2Fuc-nLc6 (R06035, EC 2.4.1.69). Catalysed by galactoside 2-L-fucosyltransferase 1/2: FUT1, FUT2, 101375248.
- VI2Fuc-nLc6 => (Gal)3 (Glc)1 (GlcNAc)2 (LFuc)2 (Cer)1. GDP-L-fucose + VI2Fuc-nLc6 <=> GDP + G00081 (R06076, EC 2.4.1.152). Catalysed by 4-galactosyl-N-acetylglucosaminide 3-alpha-L-fucosyltransferase: FUT9 (101373062).
- (Gal)3 (Glc)1 (GlcNAc)2 (LFuc)2 (Cer)1 => Trifucosyl Lewis y. GDP-L-fucose + G00081 <=> GDP + Trifucosyl Lewis y (R06227, EC 2.4.1.152). Catalysed by 4-galactosyl-N-acetylglucosaminide 3-alpha-L-fucosyltransferase: FUT9.
- VI2Fuc-nLc6 => (Gal)4 (Glc)1 (GlcNAc)2 (LFuc)1 (Cer)1. UDP-D-galactose + VI2Fuc-nLc6 <=> UDP + G00083 (R06190, EC 2.4.1.37). Catalysed by histo-blood group ABO system transferase: 101364486, 101369984, 101372255, 101374892, 101377160, 101380669, 101381173, 101382297, 105758002.
- VI2Fuc-nLc6 => (Gal)3 (GalNAc)1 (Glc)1 (GlcNAc)2 (LFuc)1 (Cer)1. UDP-N-acetyl-D-galactosamine + VI2Fuc-nLc6 <=> UDP + G00072 (R06193, EC 2.4.1.40). Catalysed by histo-blood group ABO system transferase: 101364486, 101369984, 101372255, 101374892, 101377160, 101380669, 101381173, 101382297, 105758002.
- nLc6Cer => VI3NeuAc-nLc6Cer. CMP-N-acetylneuraminate + nLc6Cer <=> CMP + VI3NeuAc-nLc6Cer (R06037, EC 2.4.3.6). Catalysed by N-acetyllactosaminide alpha-2,3-sialyltransferase (sialyltransferase 10): ST3GAL6 (101383996).
- nLc6Cer => V3Fuc-nLc6Cer. GDP-L-fucose + nLc6Cer <=> GDP + V3Fuc-nLc6Cer (R06038, EC 2.4.1.152). Catalysed by 4-galactosyl-N-acetylglucosaminide 3-alpha-L-fucosyltransferase: FUT9.
- V3Fuc-nLc6Cer => V3Fuc,III3Fuc-nLc6Cer. GDP-L-fucose + V3Fuc-nLc6Cer <=> GDP + V3Fuc,III3Fuc-nLc6Cer (R06221, EC 2.4.1.152). Catalysed by 4-galactosyl-N-acetylglucosaminide 3-alpha-L-fucosyltransferase: FUT9.
- nLc6Cer => (Gal)3 (Glc)1 (GlcNAc)3 (Cer)1. UDP-N-acetyl-D-glucosamine + nLc6Cer <=> UDP + G00077 (R06189, EC 2.4.1.150). Catalysed by N-acetyllactosaminide beta-1,6-N-acetylglucosaminyltransferase: 101380605, 101383306, 101383589.
- nLc6Cer => III3Fuc-nLc6Cer. GDP-L-fucose + nLc6Cer <=> GDP + III3Fuc-nLc6Cer (R06230, EC 2.4.1.152). Catalysed by 4-galactosyl-N-acetylglucosaminide 3-alpha-L-fucosyltransferase: FUT9.
- Paragloboside => IV3Gala-nLc4-Cer. UDP-D-galactose + Paragloboside <=> UDP + IV3Gala-nLc4-Cer (R05978, EC 2.4.1.87). Catalysed by N-acetyllactosaminide 3-alpha-galactosyltransferase: 101367788, 101371520.
- IV3Gala-nLc4-Cer => Type II B antigen. GDP-L-fucose + IV3Gala-nLc4-Cer <=> GDP + Type II B antigen (R06027, EC 2.4.1.-). Catalysed by galactoside 2-L-fucosyltransferase 1/2: FUT1, FUT2, 101375248.
- Paragloboside => IV2Fuc-nLc4Cer. GDP-L-fucose + Paragloboside <=> GDP + IV2Fuc-nLc4Cer (R06024, EC 2.4.1.69). Catalysed by galactoside 2-L-fucosyltransferase 1/2: FUT1, FUT2, 101375248.
- IV2Fuc-nLc4Cer => Type II B antigen. UDP-D-galactose + IV2Fuc-nLc4Cer <=> UDP + Type II B antigen (R06029, EC 2.4.1.37). Catalysed by histo-blood group ABO system transferase: 101364486, 101369984, 101372255, 101374892, 101377160, 101380669, 101381173, 101382297, 105758002.
- IV2Fuc-nLc4Cer => III3,IV2Fuc-nLc4Cer. GDP-L-fucose + IV2Fuc-nLc4Cer <=> GDP + III3,IV2Fuc-nLc4Cer (R06095, EC 2.4.1.152). Catalysed by 4-galactosyl-N-acetylglucosaminide 3-alpha-L-fucosyltransferase: FUT9.
- IV2Fuc-nLc4Cer => Type II A antigen. UDP-N-acetyl-D-galactosamine + IV2Fuc-nLc4Cer <=> UDP + Type II A antigen (R06187, EC 2.4.1.40). Catalysed by histo-blood group ABO system transferase: 101364486, 101369984, 101372255, 101374892, 101377160, 101380669, 101381173, 101382297, 105758002.
- Paragloboside => III3Fuc-nLc4Cer. GDP-L-fucose + Paragloboside <=> GDP + III3Fuc-nLc4Cer (R06025, EC 2.4.1.152). Catalysed by 4-galactosyl-N-acetylglucosaminide 3-alpha-L-fucosyltransferase: FUT9.
- Paragloboside => Sialyl-3-paragloboside. CMP-N-acetylneuraminate + Paragloboside <=> CMP + Sialyl-3-paragloboside (R06026, EC 2.4.3.6). Catalysed by N-acetyllactosaminide alpha-2,3-sialyltransferase (sialyltransferase 10): ST3GAL6.
- Sialyl-3-paragloboside => 3',8'-LD1. CMP-N-acetylneuraminate + Sialyl-3-paragloboside <=> CMP + 3',8'-LD1 (R06032, EC 2.4.3.8). Catalysed by alpha-N-acetylneuraminate alpha-2,8-sialyltransferase (sialyltransferase 8A): ST8SIA1 (101366887).
- Sialyl-3-paragloboside => IV3NeuAc,III3Fuc-nLc4Cer. GDP-L-fucose + Sialyl-3-paragloboside <=> GDP + IV3NeuAc,III3Fuc-nLc4Cer (R06075, EC 2.4.1.-). Catalysed by galactoside alpha-1,3-fucosyltransferase 7: FUT7 (101374264).
- Sialyl-3-paragloboside => IV4GalNAcb-SPG ganglioside. Sialyl-3-paragloboside + UDP-N-acetyl-D-galactosamine <=> IV4GalNAcb-SPG ganglioside + UDP (R13169, EC 2.4.1.165). Catalysed by beta-1,4-N-acetylgalactosaminyltransferase 2: B4GALNT2 (101364754).
- Paragloboside => IV4Gala-nLc4-Cer. UDP-D-galactose + Paragloboside <=> UDP + IV4Gala-nLc4-Cer (R11375, EC 2.4.1.228). Catalysed by lactosylceramide 4-alpha-galactosyltransferase: A4GALT (101378243).
- Paragloboside => PX2. UDP-N-acetyl-D-galactosamine + Paragloboside <=> UDP + PX2 (R11378, EC 2.4.1.79). Catalysed by galactosylgalactosylglucosylceramide beta-D-acetylgalactosaminyltransferase: B3GALNT1 (101362550).
- Gal-TypeIIA glycolipid => Type IIIH glycolipid. GDP-L-fucose + Gal-TypeIIA glycolipid <=> GDP + Type IIIH glycolipid (R06031, EC 2.4.1.69). Catalysed by galactoside 2-L-fucosyltransferase 1/2: FUT1, FUT2, 101375248.
- Type IIIH glycolipid => Type IIIA glycolipid. UDP-N-acetyl-D-galactosamine + Type IIIH glycolipid <=> UDP + Type IIIA glycolipid (R06197, EC 2.4.1.40). Catalysed by histo-blood group ABO system transferase: 101364486, 101369984, 101372255, 101374892, 101377160, 101380669, 101381173, 101382297, 105758002.
- nLc8Cer => (Gal)4 (Glc)1 (GlcNAc)3 (LFuc)1 (Cer)1. GDP-L-fucose + nLc8Cer <=> GDP + G00084 (R06039, EC 2.4.1.152). Catalysed by 4-galactosyl-N-acetylglucosaminide 3-alpha-L-fucosyltransferase: FUT9.
- (Gal)4 (Glc)1 (GlcNAc)3 (LFuc)1 (Cer)1 => (Gal)4 (Glc)1 (GlcNAc)3 (LFuc)2 (Cer)1. GDP-L-fucose + G00084 <=> GDP + G00085 (R06222, EC 2.4.1.152). Catalysed by 4-galactosyl-N-acetylglucosaminide 3-alpha-L-fucosyltransferase: FUT9.
- (Gal)4 (Glc)1 (GlcNAc)3 (LFuc)2 (Cer)1 => (Gal)4 (Glc)1 (GlcNAc)3 (LFuc)3 (Cer)1. GDP-L-fucose + G00085 <=> GDP + G00086 (R06224, EC 2.4.1.152). Catalysed by 4-galactosyl-N-acetylglucosaminide 3-alpha-L-fucosyltransferase: FUT9.
- (Gal)4 (GalNAc)1 (Glc)1 (GlcNAc)2 (LFuc)1 (Cer)1 => (Gal)4 (GalNAc)1 (Glc)1 (GlcNAc)2 (LFuc)2 (Cer)1. GDP-L-fucose + G00073 <=> GDP + G00074 (R06041, EC 2.4.1.69). Catalysed by galactoside 2-L-fucosyltransferase 1/2: FUT1, FUT2, 101375248.
- (Gal)4 (GalNAc)1 (Glc)1 (GlcNAc)2 (LFuc)2 (Cer)1 => Type IIIAb. UDP-N-acetyl-D-galactosamine + G00074 <=> UDP + Type IIIAb (R06191, EC 2.4.1.40). Catalysed by histo-blood group ABO system transferase: 101364486, 101369984, 101372255, 101374892, 101377160, 101380669, 101381173, 101382297, 105758002.
- GDP-L-fucose + iso-nLc8Cer <=> GDP + Monofucosyllactoisooctaosylceramide (R06085, EC 2.4.1.69). Catalysed by galactoside 2-L-fucosyltransferase 1/2: FUT1, FUT2, 101375248.
- GDP-L-fucose + Monofucosyllactoisooctaosylceramide <=> GDP + G00079 (R06086, EC 2.4.1.69). Catalysed by galactoside 2-L-fucosyltransferase 1/2: FUT1, FUT2, 101375248.
- GDP-L-fucose + iso-nLc8Cer <=> GDP + Monofucosyllactoisooctaosylceramide (R06089, EC 2.4.1.69). Catalysed by galactoside 2-L-fucosyltransferase 1/2: FUT1, FUT2, 101375248.
- GDP-L-fucose + Monofucosyllactoisooctaosylceramide <=> GDP + G00079 (R06090, EC 2.4.1.69). Catalysed by galactoside 2-L-fucosyltransferase 1/2: FUT1, FUT2, 101375248.

## Modules complete in this genome
- Glycosphingolipid biosynthesis, lacto-series, LacCer => Lc4Cer (M00070)
- Glycosphingolipid biosynthesis, neolacto-series, LacCer => nLc4Cer (M00071)
